Organism: Pseudomonas floridensis. Proteins placed by automatic annotation (unreviewed entries).

Sub-pathway: 2-amino-4-hydroxy-6-hydroxymethyl-7,8-dihydropteridine diphosphate from 7,8-dihydroneopterin triphosphate
Step 3 of 4: dihydroneopterin aldolase (EC 4.1.2.25); 7,8-dihydroneopterin epimerase (EC 5.1.99.8). Genes: BZK31_18600 (A0A1X0N2T1)
  7,8-dihydroneopterin = 6-hydroxymethyl-7,8-dihydropterin + glycolaldehyde [RHEA:10540]
  7,8-dihydroneopterin = 7,8-dihydromonapterin [RHEA:45328]

Sub-pathway: 7,8-dihydrofolate from 2-amino-4-hydroxy-6-hydroxymethyl-7,8-dihydropteridine diphosphate and 4-aminobenzoate
Step 1 of 2: dihydropteroate synthase (EC 2.5.1.15). Genes: BZK31_09285 (A0A1X0N9K0)
  (7,8-dihydropterin-6-yl)methyl diphosphate + 4-aminobenzoate = 7,8-dihydropteroate + diphosphate [RHEA:19949]
Step 2 of 2: tetrahydrofolate synthase (EC 6.3.2.17); dihydrofolate synthase (EC 6.3.2.12). Genes: BZK31_08780 (A0A1X0N7Z2)
  (6S)-5,6,7,8-tetrahydrofolyl-(gamma-L-Glu)(n) + L-glutamate + ATP = (6S)-5,6,7,8-tetrahydrofolyl-(gamma-L-Glu)(n+1) + ADP + phosphate + H(+) [RHEA:10580]
  7,8-dihydropteroate + L-glutamate + ATP = 7,8-dihydrofolate + ADP + phosphate + H(+) [RHEA:23584]
  10-formyltetrahydrofolyl-(gamma-L-Glu)(n) + L-glutamate + ATP = 10-formyltetrahydrofolyl-(gamma-L-Glu)(n+1) + ADP + phosphate + H(+) [RHEA:51904]
  (6R)-5,10-methylenetetrahydrofolyl-(gamma-L-Glu)(n) + L-glutamate + ATP = (6R)-5,10-methylenetetrahydrofolyl-(gamma-L-Glu)(n+1) + ADP + phosphate + H(+) [RHEA:51912]
Step 2 of 2: tetrahydrofolate synthase (EC 6.3.2.17); dihydrofolate synthase (EC 6.3.2.12). Genes: BZK31_10980 (A0A1X0N716)
  (6S)-5,6,7,8-tetrahydrofolyl-(gamma-L-Glu)(n) + L-glutamate + ATP = (6S)-5,6,7,8-tetrahydrofolyl-(gamma-L-Glu)(n+1) + ADP + phosphate + H(+) [RHEA:10580]
  7,8-dihydropteroate + L-glutamate + ATP = 7,8-dihydrofolate + ADP + phosphate + H(+) [RHEA:23584]
  (6R)-5,10-methylenetetrahydrofolyl-(gamma-L-Glu)(n) + L-glutamate + ATP = (6R)-5,10-methylenetetrahydrofolyl-(gamma-L-Glu)(n+1) + ADP + phosphate + H(+) [RHEA:51912]
  10-formyltetrahydrofolyl-(gamma-L-Glu)(n) + L-glutamate + ATP = 10-formyltetrahydrofolyl-(gamma-L-Glu)(n+1) + ADP + phosphate + H(+) [RHEA:51904]

Sub-pathway: 5,6,7,8-tetrahydrofolate from 7,8-dihydrofolate
Step 1 of 1: dihydrofolate reductase (EC 1.5.1.3). Genes: BZK31_28050 (A0A1X0MS30)
  (6S)-5,6,7,8-tetrahydrofolate + NADP(+) = 7,8-dihydrofolate + NADPH + H(+) [RHEA:15009]

Not placed at a step:
Other members. Genes: BZK31_18605 (A0A1X0N389), BZK31_09160 (A0A1X0N9H7)

Pathway: tetrahydrofolate biosynthesis (cofactor biosynthesis) in Pseudomonas floridensis.
